Vitamin B2 metabolism in Flavonifractor plautii ERR1022312
Subsystem of AGORA2 Flavonifractor plautii ERR1022312, a genome-scale metabolic model of Flavonifractor plautii ERR1022312, version 2.01. It holds 4 reactions and 5 genes.

1. GTP diphosphokinase, EC 2.7.6.5
   ATP + GTP => AMP + Guanosine 3-diphosphate 5-triphosphate + proton  (cytosol)
   Genes: ERR1022312.contigs.RAST.CDS.313
   MetaNetX MNXR69192

2. 5-Nucleotidase (dTMP), EC 3.1.3.35, 3.1.3.5, 3.1.3.89
   Water + NMN => hydrogenphosphate + N-Ribosylnicotinamide  (cytosol)
   Genes: ERR1022312.contigs.RAST.CDS.947 or ERR1022312.contigs.RAST.CDS.803 or ERR1022312.contigs.RAST.CDS.4796
   MetaNetX MNXR15016

3. Riboflavin Kinase, EC 2.7.1.26
   ATP + Riboflavin => ADP + FMN + proton  (cytosol)
   Genes: ERR1022312.contigs.RAST.CDS.94 and ERR1022312.contigs.RAST.CDS.94
   KEGG R00549; MetaNetX MNXR103429

4. FMN Adenylyltransferase, EC 2.7.7.2
   ATP + FMN + proton => Flavin adenine dinucleotide oxidized + Diphosphate  (cytosol)
   Genes: ERR1022312.contigs.RAST.CDS.94 and ERR1022312.contigs.RAST.CDS.94
   Rhea 17240; KEGG R00161; MetaNetX MNXR95501